Inositol phosphate metabolism in Streptococcus lutetiensis ERR2230054
Subsystem of AGORA2 Streptococcus lutetiensis ERR2230054, a genome-scale metabolic model of Streptococcus lutetiensis ERR2230054, version 2.01. It holds 4 reactions and 3 genes.

1. Myo-inositol-1-phosphate isomerase (MI1PI), EC 5.5.1.4
   1D-myo-inositol 1-phosphate(2-) ⇌ D-Glucose 6-phosphate  (cytosol)
   Genes: ERR2230054.contigs.RAST.CDS.312

2. Myo-Inositol 1-Phosphatase (MI1PP), EC 3.1.3.25
   H2O + 1D-myo-inositol 1-phosphate(2-) → myo-inositol + phosphate  (cytosol)
   Genes: ERR2230054.contigs.RAST.CDS.29 or ERR2230054.contigs.RAST.CDS.648

3. Myo-Inositol 3-Phosphatase (MI3PP), EC 3.1.3.25
   H2O + 1D-myo-inositol 3-phosphate(2-) → myo-inositol + phosphate  (cytosol)
   Genes: ERR2230054.contigs.RAST.CDS.29 or ERR2230054.contigs.RAST.CDS.648

4. Myo-Inositol 4-Phosphatase (MI4PP), EC 3.1.3.25
   H2O + 1D-myo-inositol 4-phosphate(2-) → myo-inositol + phosphate  (cytosol)
   Genes: ERR2230054.contigs.RAST.CDS.29 or ERR2230054.contigs.RAST.CDS.648